Coenzyme F420 biosynthesis in Mycobacterium conspicuum

Class: Cofactor biosynthesis. Proteins placed by automatic annotation (unreviewed entries).

Member: 2-phospho-L-lactate transferase (EC 2.7.8.28). Genes: cofD (MCNS_08770, A0A7I7Y934)
  enolpyruvoyl-2-diphospho-5'-guanosine + 7,8-didemethyl-8-hydroxy-5-deazariboflavin = dehydro coenzyme F420-0 + GMP + H(+) [RHEA:27510]
Member: phosphoenolpyruvate guanylyltransferase (EC 2.7.7.105). Genes: cofC (MCNS_14740, A0A1X1TGP4)
  phosphoenolpyruvate + GTP + H(+) = enolpyruvoyl-2-diphospho-5'-guanosine + diphosphate [RHEA:30519]
Member: coenzyme F420-0:L-glutamate ligase (EC 6.3.2.31); coenzyme F420-1:gamma-L-glutamate ligase (EC 6.3.2.34); dehydro coenzyme F420 reductase (EC 1.3.8.17). Genes: fbiB (MCNS_08760, A0A1X1TNW6)
  oxidized coenzyme F420-0 + GTP + L-glutamate = oxidized coenzyme F420-1 + GDP + phosphate + H(+) [RHEA:30555]
  oxidized coenzyme F420-1 + GTP + L-glutamate = oxidized coenzyme F420-2 + GDP + phosphate + H(+) [RHEA:30523]
  oxidized coenzyme F420-0 + FMN + H(+) = dehydro coenzyme F420-0 + FMNH2 [RHEA:60360]
  oxidized coenzyme F420-(gamma-L-Glu)(n) + GTP + L-glutamate = oxidized coenzyme F420-(gamma-L-Glu)(n+1) + GDP + phosphate + H(+) [RHEA:51236]
